Arachidonic acid metabolism - Rhododendron vialii
KEGG pathway rvl00590
Organism: Rhododendron vialii (Eukaryotes > Plants > Eudicots > Heath family)
Genes are placed on KEGG's reference pathway by orthology. The organism may not use every step.
Class: Metabolism > Lipid metabolism

## Reactions
- Phosphatidylcholine <=> Arachidonate. Phosphatidylcholine + H2O <=> 1-Acyl-sn-glycero-3-phosphocholine + Arachidonate (R01317, EC 3.1.1.4). Catalysed by secretory phospholipase A2: 131306473, 131306508, 131320940; TAG lipase / steryl ester hydrolase / phospholipase A2 / LPA acyltransferase: 131318610, 131324348.
- Prostaglandin H2 <=> Prostaglandin E2 (R02265, EC 5.3.99.3). Catalysed by microsomal prostaglandin-E synthase 2: 131329828.
- Prostaglandin E2 => Prostaglandin F2alpha. Prostaglandin F2alpha + NADP+ <=> Prostaglandin E2 + NADPH + H+ (R02581, EC 1.1.1.184, 1.1.1.189). Catalysed by carbonyl reductase 1: 131300674, 131312027, 131335268.
- Leukotriene A4 => Leukotriene B4. Leukotriene A4 + H2O <=> Leukotriene B4 (R03057, EC 3.3.2.6). Catalysed by leukotriene-A4 hydrolase: 131311183.
- Leukotriene C4 => Leukotriene D4. Leukotriene C4 + H2O <=> Leukotriene D4 + L-Glutamate (R09875, EC 3.4.19.14). Catalysed by gamma-glutamyltranspeptidase / glutathione hydrolase / leukotriene-C4 hydrolase: 131303957, 131325920.
